Organism: Quercus lobata
Source: MapMan bin assignment (PLAZA 5.0)

Genes assigned to this bin (1):
- PGSIP6 (plant glycogenin-like starch initiation protein 6)

MapMan bin: Lipid metabolism > sphingolipid biosynthesis > glycosylinositol phosphorylceramide (GIPC) biosynthesis > inositol phosphorylceramide glucuronosyltransferase (IPUT1)
Identifier: 5.4.14.2
Parent bin: Lipid metabolism > sphingolipid biosynthesis > glycosylinositol phosphorylceramide (GIPC) biosynthesis
